A KEGG organism pathway
Organism: Nannocystis punicea (Prokaryotes > Bacteria > Myxococcota > Nannocystis)
Projected from a reference pathway through KEGG orthologs, so not all of it need apply to this organism.

## Reactions
* 2-Oxo-2,3-dihydrofuran-5-acetate => 3-Oxoadipate. 2-Oxo-2,3-dihydrofuran-5-acetate + H2O <=> 3-Oxoadipate (R02991, EC 3.1.1.24). Catalysed by 3-oxoadipate enol-lactonase: pcaD (O0S08_06925).
* Cyclohexane-1-carboxylate => trans-4-Hydroxycyclohexanecarboxylate. Cyclohexane-1-carboxylate + 2 Reduced ferredoxin + Oxygen + 2 H+ <=> trans-4-Hydroxycyclohexanecarboxylate + 2 Oxidized ferredoxin + H2O (R13327, EC 1.14.15.40). Catalysed by ferredoxin, 2Fe-2S: O0S08_12190.
* 3-Oxoadipyl-CoA => Succinyl-CoA + Acetyl-CoA. Succinyl-CoA + Acetyl-CoA <=> CoA + 3-Oxoadipyl-CoA (R00829, EC 2.3.1.16). Catalysed by acetyl-CoA acyltransferase: O0S08_19480.
* Benzoyl-CoA => 2,3-Epoxy-2,3-dihydrobenzoyl-CoA. Benzoyl-CoA + NADPH + H+ + Oxygen <=> 2,3-Epoxy-2,3-dihydrobenzoyl-CoA + NADP+ + H2O (R09555, EC 1.14.13.208). Catalysed by benzoyl-CoA 2,3-epoxidase subunit B: boxB (O0S08_50210).
* 2,3-Epoxy-2,3-dihydrobenzoyl-CoA => 3,4-Didehydroadipyl-CoA semialdehyde. 2,3-Epoxy-2,3-dihydrobenzoyl-CoA + 2 H2O <=> 3,4-Didehydroadipyl-CoA semialdehyde + Formate (R09556, EC 4.1.2.44). Catalysed by benzoyl-CoA-dihydrodiol lyase: boxC (O0S08_50215).
* 3-Hydroxypimeloyl-CoA => 3-Oxopimeloyl-CoA. 3-Hydroxypimeloyl-CoA + NAD+ <=> 3-Oxopimeloyl-CoA + NADH + H+ (R05305, EC 1.1.1.35). Catalysed by 3-hydroxyacyl-CoA dehydrogenase / enoyl-CoA hydratase / 3-hydroxybutyryl-CoA epimerase: O0S08_03770, O0S08_19475.
* 3-Oxopimeloyl-CoA => Glutaryl-CoA. 3-Oxopimeloyl-CoA + CoA <=> Glutaryl-CoA + Acetyl-CoA (R05586, EC 2.3.1.16). Catalysed by acetyl-CoA acyltransferase: O0S08_19480.
* Glutaryl-CoA => Crotonoyl-CoA. Glutaryl-CoA + Electron-transferring flavoprotein <=> Crotonoyl-CoA + Reduced electron-transferring flavoprotein + CO2 (R02488, EC 1.3.8.6). Catalysed by glutaryl-CoA dehydrogenase: O0S08_09025.
* Crotonoyl-CoA => (S)-3-Hydroxybutanoyl-CoA. (S)-3-Hydroxybutanoyl-CoA <=> Crotonoyl-CoA + H2O (R03026, EC 4.2.1.17). Catalysed by 3-hydroxyacyl-CoA dehydrogenase / enoyl-CoA hydratase / 3-hydroxybutyryl-CoA epimerase: O0S08_03770, O0S08_19475.
* (S)-3-Hydroxybutanoyl-CoA => Acetoacetyl-CoA. (S)-3-Hydroxybutanoyl-CoA + NADP+ <=> Acetoacetyl-CoA + NADPH + H+ (R01976, EC 1.1.1.157). Catalysed by 3-hydroxybutyryl-CoA dehydrogenase: O0S08_16510, O0S08_41980.
* Acetoacetyl-CoA => Acetyl-CoA. 2 Acetyl-CoA <=> CoA + Acetoacetyl-CoA (R00238, EC 2.3.1.16, 2.3.1.9). Catalysed by acetyl-CoA C-acetyltransferase: O0S08_03765, O0S08_03945, O0S08_16505; acetyl-CoA acyltransferase: O0S08_19480.
* Benzoate => Benzoyl-CoA. ATP + Benzoate + CoA <=> AMP + Diphosphate + Benzoyl-CoA (R01422, EC 6.2.1.25). Catalysed by benzoate-CoA ligase: O0S08_10320.

## Compounds on the reference map, across all species
Pyruvate; Acetyl-CoA; Oxaloacetate; Acetaldehyde; Catechol; Succinyl-CoA; Phenol; 4-Hydroxybenzoate; Benzoate; 2,3-Dihydroxybenzoate; 3,4-Dihydroxybenzoate; Acetoacetyl-CoA; Benzoyl-CoA; Glutaryl-CoA; Hydroquinone; 3-Hydroxybenzoate; 2-Hydroxy-2,4-pentadienoate; 2,5-Dihydroxybenzoate; 2-Hydroxymuconate semialdehyde; 3-Oxoadipate; Crotonoyl-CoA; Pimeloyl-CoA; (S)-3-Hydroxybutanoyl-CoA; 3-Carboxy-cis,cis-muconate; 2-Carboxy-2,5-dihydro-5-oxofuran-2-acetate; Benzene; Resorcinol; 2-Maleylacetate; 3-Oxoadipyl-CoA; Glutaconyl-1-CoA; cis,cis-Muconate; 2-Hydroxymuconate; 4-Methoxybenzoate; Benzene-1,2,4-triol; 4-Hydroxybenzoyl-CoA; gamma-Oxalocrotonate; 2-Oxo-2,3-dihydrofuran-5-acetate; 4-Hydroxy-2-oxopentanoate; 2-Pyrone-4,6-dicarboxylate; 3-Hydroxy-cis,cis-muconate; 4-Oxocyclohexanecarboxylate; cis-1,2-Dihydrobenzene-1,2-diol; 4-Carboxy-4-hydroxy-2-oxoadipate; (1E,3E)-4-Hydroxybuta-1,3-diene-1,2,4-tricarboxylate; trans-4-Hydroxycyclohexanecarboxylate; (1E)-4-Oxobut-1-ene-1,2,4-tricarboxylate; 3-Carboxy-2-hydroxymuconate semialdehyde; 4-Carboxy-2-hydroxymuconate semialdehyde; 3-Carboxy-2,5-dihydro-5-oxofuran-2-acetate; 2-Hydroxy-2-hydropyrone-4,6-dicarboxylate; Parapyruvate; 4-Methylene-2-oxoglutarate; (1R,6S)-1,6-Dihydroxycyclohexa-2,4-diene-1-carboxylate; Cyclohexa-1,5-diene-1-carbonyl-CoA; 2-Aminobenzenesulfonate; 3-Sulfocatechol; 3-Hydroxypimeloyl-CoA; 3-Oxopimeloyl-CoA; 6-Carboxyhex-2-enoyl-CoA; 6-Hydroxycyclohex-1-ene-1-carbonyl-CoA; Cyclohexa-2,5-diene-1-carbonyl-CoA; Cyclohexa-1,4-diene-1-carbonyl-CoA; Cyclohex-1-ene-1-carbonyl-CoA; 2-Hydroxycyclohexane-1-carbonyl-CoA; 2-Oxocyclohexane-1-carbonyl-CoA; 6-Oxocyclohex-1-ene-1-carbonyl-CoA; Cyclohexane-1-carboxylate; Cyclohexane-1-carbonyl-CoA; 5-Carboxy-2-pentenoyl-CoA; (S)-5-Oxo-2,5-dihydrofuran-2-acetate; 3,4-Didehydroadipyl-CoA; 3,4-Didehydroadipyl-CoA semialdehyde; 2,3-Epoxy-2,3-dihydrobenzoyl-CoA; 2,6-Dihydroxybenzoate; cis-4-Hydroxycyclohexane-1-carboxylate; 4-Oxocyclohex-2-ene-1-carboxylate; 4-Oxocyclohex-2,5-dienecarboxylate

This pathway is Benzoate degradation - Nannocystis punicea.
KEGG pathway nann00362
Class: Metabolism > Xenobiotics biodegradation and metabolism

## Related pathways
* Glycolysis / Gluconeogenesis; Citrate cycle (TCA cycle); Tyrosine metabolism; Phenylalanine metabolism; Chlorocyclohexane and chlorobenzene degradation; Aminobenzoate degradation; Folate biosynthesis
